RNA biosynthesis > DNA-dependent RNA polymerase (Pol) complexes > Pol I-V shared regulatory components > subunit 6
Brachypodium distachyon, MapMan bin assignment (PLAZA 5.0)

Identifier: 15.1.6.4
Parent bin: RNA biosynthesis > DNA-dependent RNA polymerase (Pol) complexes > Pol I-V shared regulatory components

Genes assigned to this bin (2):
- LOC100844296 (DNA-directed RNA polymerases II and V subunit 6B)
- LOC100845664 (DNA-directed RNA polymerases II and V subunit 6B)
